# ABC transporters - Thalassotalea psychrophila
KEGG pathway tpsy02010
Organism: Thalassotalea psychrophila (Prokaryotes > Bacteria > other Gammaproteobacteria > Thalassotalea)
Derived from the reference map by orthology, which does not show that the pathway is active here.
Only part of this genome's gene assignments is listed here.
Class: Environmental Information Processing > Membrane transport

Interactions and regulation (reference wiring, genes placed by orthology)
* Orthophosphate is linked to the complex of pstB + pstA (relation type not given).
* Capsular polysaccharide is linked to RGQ13_14430 [kpsT] (relation type not given).
* Sodium cation is linked to RGQ13_07145 [natA] (relation type not given).
* Fe3+ is linked to the complex of RGQ13_03345 [afuC] + RGQ13_03340 [afuB] + RGQ13_03335 [afuA] (relation type not given).
* Molybdate is linked to the complex of modC + modA (relation type not given).
* Lipopolysaccharide is linked to the complex of lptB + lptG + lptF (relation type not given).
* Heme is linked to the complex of ccmA + ccmB (relation type not given).
* Phospholipid is linked to the complex of mlaF + mlaE + mlaD (relation type not given).

Genes
* RGQ13_03345: ABC transporter ATP-binding protein [K02010; EC 7.2.2.7]
* RGQ13_03340: iron ABC transporter permease [K02011]
* RGQ13_03335: Fe(3+) ABC transporter substrate-binding protein [K02012]
* modC (RGQ13_15550): (GenBank) molybdenum ABC transporter ATP-binding protein [K02017; EC 7.3.2.5]
* modA (RGQ13_15540): molybdate transport system substrate-binding protein [K02020]
* pstB (RGQ13_05620): (GenBank) phosphate ABC transporter ATP-binding protein PstB [K02036; EC 7.3.2.1]
* pstA (RGQ13_05615): phosphate transport system permease protein [K02038]
* mlaF (RGQ13_02850): phospholipid/cholesterol/gamma-HCH transport system ATP-binding protein [K02065]
* mlaE (RGQ13_02855): phospholipid/cholesterol/gamma-HCH transport system permease protein [K02066]
* mlaD (RGQ13_02860): phospholipid/cholesterol/gamma-HCH transport system substrate-binding protein [K02067]
* ccmA (RGQ13_03960): (GenBank) cytochrome c biogenesis heme-transporting ATPase CcmA [K02193; EC 7.6.2.5]
* ccmB (RGQ13_03955): heme exporter protein B [K02194]
* ccmD (RGQ13_03945): heme exporter protein D [K02196]
* lptB (RGQ13_02815): (GenBank) LPS export ABC transporter ATP-binding protein [K06861; EC 7.5.2.5]
* lptF (RGQ13_15910): lipopolysaccharide export system permease protein [K07091]
* RGQ13_14430: ABC transporter ATP-binding protein [K09689; EC 7.6.2.12]
* RGQ13_07145: ATP-binding cassette domain-containing protein [K09697; EC 7.2.2.4]
* ftsX (RGQ13_00320): cell division transport system permease protein [K09811]
* ftsE (RGQ13_00325): cell division transport system ATP-binding protein [K09812]
* msbA (RGQ13_06770): (GenBank) lipid A export permease/ATP-binding protein MsbA [K11085; EC 7.5.2.6]
* lptG (RGQ13_15905): lipopolysaccharide export system permease protein [K11720]
* RGQ13_04625: ABC transporter ATP-binding protein [K18893]
* RGQ13_17020: ABC transporter ATP-binding protein [K19340]
